coenzyme A biosynthesis I (prokaryotic)

Organism: Malus domestica
Source: MdomesticaCyc enzyme list, placed on PMN pathways by enzyme name (computationally predicted pathway/genome database)

Reaction steps:
1. (R)-4'-phosphopantothenate + L-cysteine + CTP => (R)-4'-phosphopantothenoyl-L-cysteine + diphosphate + CMP + H+ (EC 6.3.2.5; P-PANTOCYSLIG-RXN)
   enzyme: phosphopantothenoylcysteine synthetase, encoded by MD08G1174000, MD15G1360400
2. H+ + (R)-4'-phosphopantothenoyl-L-cysteine => 4'-phosphopantetheine + CO2 (EC 4.1.1.36; P-PANTOCYSDECARB-RXN)
   enzyme: 4'-phosphopantothenoylcysteine decarboxylase, encoded by MD06G1157900, MD14G1015700, MD14G1164500
3. H+ + 4'-phosphopantetheine + ATP => 3'-dephospho-CoA + diphosphate (EC 2.7.7.3; PANTEPADENYLYLTRAN-RXN)
   enzyme: pantetheine-phosphate adenylyltransferase, encoded by MD02G1144700, MD15G1258400, MD15G1258500, MD16G1037200
4. 3'-dephospho-CoA + ATP => coenzyme A + ADP + H+ (EC 2.7.1.24; DEPHOSPHOCOAKIN-RXN)
   enzyme: dephospho-CoA kinase, encoded by MD03G1282400, MD11G1303900, MD12G1063200, MD14G1128400

Genes (13): MD08G1174000, MD15G1360400, MD06G1157900, MD14G1015700, MD14G1164500, MD02G1144700, MD15G1258400, MD15G1258500, MD16G1037200, MD03G1282400, MD11G1303900, MD12G1063200, MD14G1128400

Identifier: COA-PWY
Synonyms: CoA biosynthesis
Pathway class: Coenzyme A Biosynthesis
Linked pathways: (R)-4'-phosphopantothenate -> phosphopantothenate biosynthesis I; 3'-dephospho-CoA -> citrate lyase activation
Evidence in the reference record: experimental

Summary (from the reference record of this pathway):
General background: Coenzyme A (CoA) is a cofactor of ubiquitous occurrence in plants, bacteria and animals needed in a large number of enzymatic reactions central to intermediary metabolism, including the oxidation of fatty acids, carbohydrates, and amino acids. Coenzyme A is the common acyl carrier in prokaryotic and eukaryotic cells required for a multitude of reactions for both biosynthetic and degradative pathways amongst others forming derivatives that are key intermediates in energy metabolism [PMID 16415216]. The biosynthesis of CoA is of equal importance with regard to its recognition as a target for antibacterial drug discovery and to the association of human neurodegenerative disorder with mutations in pantothenate kinase [PMID 15893380]. About the pathway: The biosynthesis of CoA is carried out from pantothenate in five enzymatic steps. All of the enzymes involved have been recently identified in Arabidopsis thaliana and the metabolic sequence confirmed in vitro by combining the recombinant enzymes [PMID 12860978]. Pantothenate kinase, the enzyme catalyzing the first step, phosphorylates 4'-phosphopantothenate to 4'-phosphopantothenate followed by the addition of cysteine resulting in the formation of (R)-4'-phospho-N-pantothenoylcysteine (PPC). PPC is decarboxylated in the next reaction to 4'-phosphopantetheine and then in two successive reactions converted to CoA by the enzymatic action of 4'-phosphopantetheine adenylyltransferase and dephospho-CoA kinase [PMID 12860978] [PMID 12614618]. The reactions in the biosynthetic route towards CoA parallel the reaction sequence obtained in bacteria but differ regarding the functionality of the involved enzymes. In plants every step is catalyzed by single monofunctional enzymes, whereas in bacteria and mammals bifunctional enzymes are employed [PMID 16415216].
